UDP-alpha-D-glucuronate biosynthesis in Kitasatospora viridis

Class: Nucleotide-sugar biosynthesis. Proteins placed by automatic annotation (unreviewed entries).

Sub-pathway: UDP-alpha-D-glucuronate from UDP-alpha-D-glucose
Step 1 of 1: UDP-glucose 6-dehydrogenase (EC 1.1.1.22). Genes: FHX73_158 (A0A561SEX5), FHX73_113539 (A0A561UK01)
  UDP-alpha-D-glucose + 2 NAD(+) + H2O = UDP-alpha-D-glucuronate + 2 NADH + 3 H(+) [RHEA:23596]
